Pathway: Two-component system - Leptospira interrogans serovar Copenhageni
KEGG pathway lic02020
Organism: Leptospira interrogans serovar Copenhageni (Prokaryotes > Bacteria > Spirochaetota > Leptospira)
Genes are placed on KEGG's reference pathway by orthology. The organism may not use every step.
Class: Environmental Information Processing > Signal transduction

Two-component signal transduction systems enable bacteria to sense, respond, and adapt to changes in their environment or in their intracellular state. Each two-component system consists of a sensor protein-histidine kinase (HK) and a response regulator (RR). In the prototypical two-component pathway, the sensor HK phosphorylates its own conserved His residue in response to a signal(s) in the environment. Subsequently, the phosphoryl group of HK is transferred onto a specific Asp residue on the RR. The activated RR can then effect changes in cellular physiology, often by regulating gene expression. Two-component pathways thus often enable cells to sense and respond to stimuli by inducing changes in transcription.

Interactions and regulation (reference wiring, genes placed by orthology)
* LIC_11895 [creC] activates LIC_11896 [creB] by phosphorylation.
* Potassium cation activates kdpD.
* kdpD activates kdpE by phosphorylation.
* kdpE induces expression of kdpA, kdpB and kdpC.
* Nitrogen is linked to LIC_11548 [ntrY] (relation type not given).
* LIC_11548 [ntrY] activates LIC_11549 [ntrX] by phosphorylation.
* LIC_11549 [ntrX] induces expression of LIC_10132 [nifA].
* The complex of LIC_11524 [cheA] + aer/mcp/LIC_11216 [mcp] activates cheB/LIC_12455 [cheB] by phosphorylation.
* cheB/LIC_12455 [cheB] inhibits aer/mcp/LIC_11216 [mcp] by demethylation.
* cheR/LIC_12062 [cheR] activates aer/mcp/LIC_11216 [mcp] by methylation.
* LIC_11071 [flgM] inhibits LIC_11380 [fliA].

Genes
* cheR (LIC_11871): chemotaxis protein methyltransferase CheR [K00575; EC 2.1.1.80]
* LIC_12062: chemotaxis protein methyltransferase CheR [K00575; EC 2.1.1.80]
* LIC_10974: acetyl-CoA C-acetyltransferase [K00626; EC 2.3.1.9]
* LIC_13301: acetyl-CoA C-acetyltransferase [K00626; EC 2.3.1.9]
* glnD (LIC_13130): [protein-PII] uridylyltransferase [K00990; EC 2.7.7.59]
* phoD (LIC_13397): phosphodiesterase [K01113; EC 3.1.3.1]
* kdpA (LIC_10990): potassium-transporting ATPase potassium-binding subunit [K01546]
* kdpB (LIC_10991): potassium-transporting ATPase ATP-binding subunit [K01547; EC 7.2.2.6]
* kdpC (LIC_10992): potassium-transporting ATPase KdpC subunit [K01548]
* LIC_11194: citrate lyase subunit beta / citryl-CoA lyase [K01644; EC 4.1.3.34]
* glnA (LIC_12407): putative glutamine synthetase protein [K01915; EC 6.3.1.2]
* pstS (LIC_20229): phosphate transport system substrate-binding protein [K02040]
* ctaA (LIC_10205): cytochrome oxidase assembly protein [K02259; EC 1.17.99.9]
* dnaA (LIC_10001): chromosomal replication initiator protein [K02313]
* LIC_11071: negative regulator of flagellin synthesis FlgM [K02398]
* LIC_11380: RNA polymerase sigma factor FliA [K02405]
* LIC_11532: flagellin protein [K02406]
* motA (LIC_10622): chemotaxis protein MotA [K02556]
* LIC_12931: chemotaxis protein MotA [K02556]
* LIC_10132: Nif-specific regulatory protein [K02584]
* rpoN (LIC_11545): RNA polymerase sigma-54 factor [K03092]
* LIC_11216: methyl-accepting chemotaxis transducer transmembrane protein [K03406]
* mcp (LIC_11523): chemotaxis protein [K03406]
* LIC_11524: two-component system, chemotaxis family, sensor kinase CheA [K03407; EC 2.7.13.3]
* cheB (LIC_11520): protein-glutamate methylesterase [K03412; EC 3.1.1.61, 3.5.1.44]
* LIC_12455: protein-glutamate methylesterase [K03412; EC 3.1.1.61, 3.5.1.44]
* csrA (LIC_13448): carbon storage regulator [K03563]
* aer (LIC_10043): aerotaxis receptor [K03776]
* LIC_11895: two-component system, OmpR family, sensor histidine kinase CreC [K07641; EC 2.7.13.3]
* kdpD (LIC_10993): two-component system, OmpR family, sensor histidine kinase KdpD [K07646; EC 2.7.13.3]
* LIC_11896: two-component system, OmpR family, catabolic regulation response regulator CreB [K07663]
* kdpE (LIC_10994): two-component system, OmpR family, KDP operon response regulator KdpE [K07667]
* desA (LIC_13053): acyl-lipid omega-6 desaturase (Delta-12 desaturase) [K10255; EC 1.14.19.23, 1.14.19.45]
* LIC_10268: CRP/FNR family transcriptional regulator, cyclic AMP receptor protein [K10914]
* LIC_11548: two-component system, NtrC family, nitrogen regulation sensor histidine kinase NtrY [K13598; EC 2.7.13.3]
* LIC_11549: two-component system, NtrC family, nitrogen regulation response regulator NtrX [K13599]
* LIC_13082: two-component system, sensor histidine kinase [K20974; EC 2.7.13.3]
* wzb (LIC_20027): low molecular weight protein-tyrosine phosphatase [K25307; EC 3.1.3.48]
